MapMan bin: Protein biosynthesis > translation elongation > eEF2 mRNA-translocation factor activity
Species: Dioscorea dumetorum
Database: MapMan bin assignment (PLAZA 5.0)
Identifier: 17.5.2
Parent bin: Protein biosynthesis > translation elongation
Child terms with annotated genes: Protein biosynthesis > translation elongation > eEF2 mRNA-translocation factor activity > mRNA-translocation factor (eEF2) (5); Protein biosynthesis > translation elongation > eEF2 mRNA-translocation factor activity > regulatory eEF2 diphthamide-modification (13)

Protein biosynthesis > translation elongation > eEF2 mRNA-translocation factor activity > mRNA-translocation factor (eEF2) (5):
DDU254G0010, DDU234G0008, DDU245G0008, DDU314G0461, DDU613G0754

Protein biosynthesis > translation elongation > eEF2 mRNA-translocation factor activity > regulatory eEF2 diphthamide-modification (13):
DDU556G0868, DDU439G0021, DDU145G0023, DDU689G0508, DDU565G0342, DDU556G0688, DDU440G0121, DDU134G0005, DDU509G0037, DDU582G0005, DDU689G0002, DDU147G0005, DDU693G0264
